Glycogen metabolism in Amphilophus citrinellus

Class: Glycan biosynthesis. Proteins placed by automatic annotation (unreviewed entries).

Other members. Genes: ENSACIG00000004689.1 (A0A3Q0RAK7), ENSACIG00000008107.1 (A0A3Q0RDW6), ENSACIG00000012857.1 (A0A3Q0S1A2)
